A KEGG organism pathway
Organism: Desulfosporosinus meridiei (Prokaryotes > Bacteria > Clostridia > Desulfosporosinus)
Genes are placed on KEGG's reference pathway by orthology. The organism may not use every step.

## Reaction sequence 1
1. Sulfate <=> Adenylyl sulfate. ATP + Sulfate <=> Diphosphate + Adenylyl sulfate (R00529, EC 2.7.7.4). Catalysed by sulfate adenylyltransferase: Desmer_1685.
2. Adenylyl sulfate <=> Sulfite. AMP + Sulfite + FAD <=> Adenylyl sulfate + FADH2 (R08553, EC 1.8.99.2). Catalysed by adenylylsulfate reductase, subunit A: Desmer_0631, Desmer_1687; adenylylsulfate reductase, subunit B: Desmer_0632, Desmer_1686.
3. Sulfite <=> Protein-trisulfide. Protein-trisulfide + NAD+ + 3 H2O <=> Protein dithiol + Sulfite + NADH + H+ (R00861, EC 1.8.1.22). Catalysed by dissimilatory sulfite reductase alpha subunit: Desmer_2567; dissimilatory sulfite reductase beta subunit: Desmer_2566.
4. Protein-trisulfide <=> Hydrogen sulfide. Hydrogen sulfide + Protein dithiol + 2 p-Benzoquinone <=> Protein-trisulfide + 2 Hydroquinone (R13227, EC 1.8.5.10). Catalysed by [DsrC]-trisulfide reductase subunit M: Desmer_1641; [DsrC]-trisulfide reductase subunit K: Desmer_1642; [DsrC]-trisulfide reductase subunit J: Desmer_1643; [DsrC]-trisulfide reductase subunit O: Desmer_1644; [DsrC]-trisulfide reductase subunit P: Desmer_1645.

## Reaction sequence 2
1. L-Serine => O-Acetyl-L-serine. L-Serine + Acetyl-CoA <=> O-Acetyl-L-serine + CoA (R00586, EC 2.3.1.30). Catalysed by serine O-acetyltransferase: Desmer_0223.
2. O-Acetyl-L-serine + Hydrogen sulfide => L-Cysteine. O-Acetyl-L-serine + Hydrogen sulfide <=> L-Cysteine + Acetate (R00897, EC 2.5.1.47). Catalysed by cysteine synthase: Desmer_0918, Desmer_1293.

## Further reactions
  Sulfite <=> Hydrogen sulfide. Hydrogen sulfide + 3 NADP+ + 3 H2O <=> Sulfite + 3 NADPH + 3 H+ (R00858, EC 1.8.1.2). Catalysed by anaerobic sulfite reductase subunit C: Desmer_2490.
  3'-Phosphoadenylyl sulfate => Adenylyl sulfate. 3'-Phosphoadenylyl sulfate + H2O <=> Adenylyl sulfate + Orthophosphate (R00508, EC 3.1.3.7). Catalysed by bifunctional oligoribonuclease and PAP phosphatase NrnA: Desmer_3666.
  Sulfite => Sulfate. Sulfite + Oxygen + H2O <=> Sulfate + Hydrogen peroxide (R00533, EC 1.8.3.1). Catalysed by sulfite oxidase: Desmer_3533.
  Sulfite <=> Hydrogen sulfide. Sulfite + 3 NADH + 3 H+ <=> Hydrogen sulfide + 3 NAD+ + 3 H2O (R10146). Catalysed by anaerobic sulfite reductase subunit C: Desmer_2490.
  Dimethyl sulfoxide => Dimethyl sulfide. Dimethyl sulfide + Menaquinone + H2O <=> Dimethyl sulfoxide + Menaquinol (R09501, EC 1.8.5.3). Catalysed by dimethyl sulfoxide reductase iron-sulfur subunit: Desmer_2076; dimethyl sulfoxide reductase membrane subunit: Desmer_2077; anaerobic dimethyl sulfoxide reductase subunit A: Desmer_2075.
  L-Homoserine => O-Succinyl-L-homoserine. Succinyl-CoA + L-Homoserine <=> CoA + O-Succinyl-L-homoserine (R01777, EC 2.3.1.46). Catalysed by homoserine O-succinyltransferase/O-acetyltransferase: Desmer_0457.
  Trithionate + HO- + NAD+ + 2 H2O <=> 3 HSO3- + NADH + H+ (R00295, EC 1.8.1.22). Catalysed by dissimilatory sulfite reductase alpha subunit: Desmer_2567; dissimilatory sulfite reductase beta subunit: Desmer_2566.

## Other genes on the map
  Desmer_0693: ABC transporter, substrate-binding protein, aliphatic sulfonates family [K15553]
  Desmer_0692: ABC-type nitrate/sulfonate/bicarbonate transport system, permease component [K15554]

This pathway is Sulfur metabolism - Desulfosporosinus meridiei.
KEGG pathway dmi00920
Class: Metabolism > Energy metabolism

Sulfur is an essential element for life and the metabolism of organic sulfur compounds plays an important role in the global sulfur cycle. Sulfur occurs in various oxidation states ranging from +6 in sulfate to -2 in sulfide (H2S). Sulfate reduction can occur in both an energy consuming assimilatory pathway and an energy producing dissimilatory pathway. The assimilatory pathway, which is found in a wide range of organisms, produces reduced sulfur compounds for the biosynthesis of S-containing amino acids and does not lead to direct excretion of sulfide. In the dissimilatory pathway, which is restricted to obligatory anaerobic bacterial and archaeal lineages, sulfate (or sulfur) is the terminal electron acceptor of the respiratory chain producing large quantities of inorganic sulfide. Both pathways start from the activation of sulfate by reaction with ATP to form adenylyl sulfate (APS). In the assimilatory pathway APS is converted to 3'-phosphoadenylyl sulfate (PAPS) and then reduced to sulfite, and sulfite is further reduced to sulfide by the assimilatory sulfite reductase. In the dissimilatory pathway APS is directly reduced to sulfite, and sulfite is further reduced to sulfide by the dissimilatory sulfite reductase. The capacity for oxidation of sulfur is quite widespread among bacteria and archaea, comprising phototrophs and chemolithoautotrophs. The SOX (sulfur-oxidation) system is a well-known sulfur oxidation pathway and is found in both photosynthetic and non-photosynthetic sulfur-oxidizing bacteria. Green sulfur bacteria and purple sulfur bacteria carry out anoxygenic photosynthesis with reduced sulfur compounds such as sulfide and elemental sulfur, as well as thiosulfate (in some species with the SOX system), as the electron donor for photoautotrophic growth. In some chemolithoautotrophic sulfur oxidizers (such as Thiobacillus denitrificans), it has been suggested that dissimilatory sulfur reduction enzymes operate in the reverse direction, forming a sulfur oxidation pathway from sulfite to APS and then to sulfate.

## Modules complete in this genome
  Cysteine biosynthesis, serine => cysteine (M00021)
  Dissimilatory sulfate reduction, sulfate => H2S (M00596)
